Target: RAB1A
Organism: Homo sapiens
Evidence: text mining, prediction, high-throughput screens or automatic expansion of pathway diagrams; not curated as such by hand
Identifier: P62820
Protein name: Ras-related protein Rab-1A

Text-mined or predicted regulation:
- Transcription factors without a cited paper, each regulates transcription of RAB1A: CEBPA, CTCF, E2F1, ETS1, FOS, FOXA1, FOXP1, GATA2, HNF4A, SPI1, TAL1 [PAZAR, DoRothEA confidence D]; EGR1 [JASPAR, PAZAR, DoRothEA confidence C]